# Glycerolipid metabolism - Chryseobacterium rhizoplanae
KEGG pathway crhi00561
Organism: Chryseobacterium rhizoplanae (Prokaryotes > Bacteria > Bacteroidota > Chryseobacterium)
Genes are placed on KEGG's reference pathway by orthology. The organism may not use every step.
Class: Metabolism > Lipid metabolism

[Reactions]
1-Acyl-sn-glycerol 3-phosphate => Phosphatidate. Phosphatidate + CoA <=> 1-Acyl-sn-glycerol 3-phosphate + Acyl-CoA (R02241, EC 2.3.1.51). Catalysed by 1-acyl-sn-glycerol-3-phosphate acyltransferase: KB553_19160.
Glycerol => sn-Glycerol 3-phosphate. ATP + Glycerol <=> ADP + sn-Glycerol 3-phosphate (R00847, EC 2.7.1.30). Catalysed by glycerol kinase: glpK (KB553_18050).
Digalactosyl-diacylglycerol => 1,2-Diacyl-3-beta-D-galactosyl-sn-glycerol. Digalactosyl-diacylglycerol + H2O <=> 1,2-Diacyl-3-beta-D-galactosyl-sn-glycerol + D-Galactose (R04470, EC 3.2.1.22). Catalysed by alpha-galactosidase: KB553_00745.
D-Glyceraldehyde <=> D-Glycerate. D-Glyceraldehyde + NAD+ + H2O <=> D-Glycerate + NADH + H+ (R01752, EC 1.2.1.3). Catalysed by aldehyde dehydrogenase (NAD+): KB553_04760.
Glycerol <=> D-Glyceraldehyde. Glycerol + NADP+ <=> D-Glyceraldehyde + NADPH + H+ (R01041, EC 1.1.1.2). Catalysed by alcohol dehydrogenase (NADP+): KB553_12315.
